Organism: Aquisalimonas asiatica. Proteins placed by automatic annotation (unreviewed entries).

Sub-pathway: prephenate from chorismate
Step 1 of 1: chorismate mutase (EC 5.4.99.5); prephenate dehydratase (EC 4.2.1.51). Genes: SAMN04488052_102250 (A0A1H8RTM9)
  chorismate = prephenate [RHEA:13897]
  prephenate + H(+) = 3-phenylpyruvate + CO2 + H2O [RHEA:21648]

Pathway: prephenate biosynthesis (metabolic intermediate biosynthesis) in Aquisalimonas asiatica.
